Organism: Sesamum indicum
Source: PlantRegMap
Method: promoter scan with the factor's binding motif, no further support

Genes with the motif in their promoter (173):
LOC105177585, LOC105172712, LOC105159556, LOC105155587, LOC105167564, LOC105165237, LOC105176956, LOC105157574, LOC105162217, LOC105162985, LOC105171239, LOC105172651, LOC105164971, LOC105162021, LOC105172126, LOC105172560, LOC105169878, LOC105179443, LOC105179204, LOC105156505, LOC105180076, LOC105160511, LOC105179687, LOC105160782, LOC105177023,
LOC105155192, LOC105157453, LOC105162879, LOC105165744, LOC105173890, LOC105172180, LOC105175365, LOC105177441, LOC105163134, LOC105155600, LOC105166927, LOC105162149, LOC105160937, LOC105177971, LOC105167667, LOC105166402, LOC105164852, LOC105163444, TRNAS-GCU, LOC105177552, LOC105178312, LOC105167330, LOC105173342, LOC105164277, LOC105167626,
LOC105177784, LOC105166306, LOC105158800, LOC105159289, LOC105162034, LOC105174635, LOC105173836, LOC105155952, LOC105166293, LOC105171081, LOC105176077, LOC105164581, LOC105172865, LOC105156405, LOC105156974, LOC105174613, LOC105172950, LOC105166716, LOC105159695, LOC105156669, LOC105171537, LOC105158456, LOC105170151, LOC105156765, TRNAR-UCU,
LOC105176832, LOC105165438, LOC105168400, LOC105170057, LOC105174732, LOC105164216, LOC105176719, LOC105157336, LOC105171069, LOC105166533, LOC105166492, LOC105171674, LOC105171382, LOC105155824, LOC105178988, LOC105169522, LOC105178620, LOC105155770, LOC105156196, LOC105175898, LOC105169526, LOC105164425, LOC105155849, LOC105169326, LOC105170303,
LOC105176518, LOC105157898, LOC105175850, LOC105171033, LOC105175819, LOC105170001, LOC105160291, LOC105156887, LOC105178400, LOC105155393, LOC105161102, LOC105180173, LOC105176204, LOC105157899, LOC105178927, LOC105179036, LOC105174404, LOC105174554, LOC105163701, LOC105177333, LOC105162069, LOC105159192, LOC105157423, LOC105180049, LOC105176712,
LOC105163362, LOC105167923, LOC105174172, LOC105158949, LOC105168913, LOC105168169, LOC105168285, LOC105162068, LOC105172871, LOC105175325, LOC105172246, LOC105169291, LOC105163847, LOC105176281, LOC105157090, LOC105167005, LOC105176665, LOC105175894, LOC105173893, LOC105174533, LOC105172195, LOC105163792, LOC105161825, LOC105162172, LOC105177597,
LOC105156667, LOC105160040, LOC105170328, LOC105163952, LOC105156278, LOC105177172, LOC105176727, LOC105169901, LOC105174965, LOC105175013, LOC105160847, LOC105169863, LOC105158894, LOC105158152, LOC105164712, TRNAT-AGU, LOC105176687, LOC105169588, LOC105163143, LOC105158298, LOC105177278, LOC105172020, LOC105161095

Regulon: LOC105177441 targets
